# RNA processing > pre-RNA splicing > spliceosome assembly and disassembly > RNA helicase activities > RNA helicase (Brr2)

Organism: Arabidopsis thaliana
Source: MapMan bin assignment (MapMan store resource 532)

Genes assigned to this bin (3):
- AT2G42270 (U5 small nuclear ribonucleoprotein helicase)
- AT5G61140 (U5 small nuclear ribonucleoprotein helicase)
- emb1507 (U5 small nuclear ribonucleoprotein helicase)

Identifier: 16.1.5.1.3
Parent bin: RNA processing > pre-RNA splicing > spliceosome assembly and disassembly > RNA helicase activities
